Organism: Glycine max
Source: MapMan bin assignment (PLAZA 5.0)

SYP5-group component (3):
LOC100799465 LOC100782666 LOC100794038

SYP6-group component (4):
LOC100790368, LOC100793612, LOC100795447, LOC100787129

SYP7-group component (6):
LOC100777251, LOC100780958, LOC100786529, LOC100804155, LOC100817729, LOC100819272

Bs14-group component (7):
Glyma.19G162700, LOC100500028, LOC100500329, LOC100785456, LOC100805494, LOC100814836, LOC100818014

SFT12-group component (4):
- LOC100500358 (uncharacterized LOC100500358)
- Glyma.04G097000
- LOC100306642 (uncharacterized LOC100306642)
- LOC100787783 (bet1-like protein At4g14600)

MapMan bin: Vesicle trafficking > post-Golgi trafficking > target membrane fusion > membrane fusion complexes > Qc-type SNARE components
Identifier: 22.3.5.1.4
Parent bin: Vesicle trafficking > post-Golgi trafficking > target membrane fusion > membrane fusion complexes
Child terms with annotated genes: Vesicle trafficking > post-Golgi trafficking > target membrane fusion > membrane fusion complexes > Qc-type SNARE components > SYP5-group component (3); Vesicle trafficking > post-Golgi trafficking > target membrane fusion > membrane fusion complexes > Qc-type SNARE components > SYP6-group component (4); Vesicle trafficking > post-Golgi trafficking > target membrane fusion > membrane fusion complexes > Qc-type SNARE components > SYP7-group component (6); Vesicle trafficking > post-Golgi trafficking > target membrane fusion > membrane fusion complexes > Qc-type SNARE components > Bs14-group component (7); Vesicle trafficking > post-Golgi trafficking > target membrane fusion > membrane fusion complexes > Qc-type SNARE components > SFT12-group component (4)
